# Bacteroides uniformis CL06T03C05

Carbohydrate-active enzymes of this genome, by CAZy family (locus or protein name [GenBank protein]).
Taxonomy ID: 820
Lineage: cellular organisms; Bacteria; Pseudomonadati; FCB group; Bacteroidota/Chlorobiota group; Bacteroidota; Bacteroidia; Bacteroidales; Bacteroidaceae; Bacteroides
Glycoside Hydrolases (GH) in 203 proteins; GlycosylTransferases (GT) in 81 proteins; Polysaccharide Lyases (PL) in 5 proteins; Carbohydrate Esterases (CE) in 10 proteins; Carbohydrate-Binding Modules (CBM) in 21 proteins

GH2 (18): INE83_01297 [QUT65852.1]; INE83_03157 (Lacz_4) [QUT67667.1]; INE83_02290 [QUT66823.1]; INE83_01762 [QUT66305.1]; INE83_00696 (Lacz_2) [QUT65258.1]; INE83_01436 [QUT65990.1]; INE83_00359 (UidA) [QUT64933.1]; INE83_00281 (Lacz_1) [QUT64855.1]; INE83_03894 [QUT68390.1]; INE83_04456 [QUT68948.1]; INE83_00687 [QUT65249.1]; INE83_00508 [QUT65074.1]; INE83_00360 [QUT64934.1]; INE83_00770 (Lacz_3) [QUT65330.1]; INE83_03974 (CsxA) [QUT68469.1]; INE83_01305 [QUT65860.1]; INE83_01250 [QUT65805.1]; INE83_03903 [QUT68399.1]
GH2+CBM32 (1): INE83_01215 [QUT65770.1]
GH2+CBMnc (1): INE83_01299 [QUT65854.1]
GH2+CBMnc+GH2 (1): INE83_00694 [QUT65256.1]
GH3 (20): INE83_00515 [QUT65081.1]; INE83_04398 [QUT68890.1]; INE83_02498 [QUT67028.1]; INE83_01293 [QUT65848.1]; INE83_01398 (Bglb_2) [QUT65953.1]; INE83_00823 [QUT65383.1]; INE83_00673 (Bglb_1) [QUT65235.1]; INE83_03980 [QUT68475.1]; INE83_00710 [QUT65271.1]; INE83_00362 [QUT64936.1]; INE83_01985 [QUT66526.1]; INE83_01402 (Bglb_3) [QUT65957.1]; INE83_01228 [QUT65783.1]; INE83_01403 [QUT65958.1]; INE83_01437 [QUT65991.1]; INE83_00514 [QUT65080.1]; INE83_03969 (Xyl3a_2) [QUT68464.1]; INE83_01922 (Xyl3a_1) [QUT66463.1]; INE83_03968 [QUT68463.1]; INE83_00713 [QUT65274.1]
GH5 (6): INE83_00692 [QUT65254.1]; INE83_00504 [QUT65070.1]; INE83_00503 (EglS) [QUT65069.1]; INE83_00549 [QUT65114.1]; INE83_01292 [QUT65847.1]; INE83_01433 [QUT65987.1]
GH9 (1): INE83_01059 [QUT65615.1]
GH9+CEnc (1): INE83_02223 [QUT66756.1]
GH13 (6): INE83_02317 (PulA) [QUT66849.1]; INE83_03395 (GlgB) [QUT67903.1]; INE83_02513 [QUT67043.1]; INE83_03399 [QUT67907.1]; INE83_02294 [QUT66827.1]; INE83_04515 [QUT69007.1]
GH16 (1): INE83_02496 [QUT67026.1]
GH18 (3): INE83_03850 [QUT68348.1]; INE83_02037 [QUT66576.1]; INE83_00127 [QUT64703.1]
GH20 (6): INE83_04481 (ChB) [QUT68973.1]; INE83_01986 [QUT66527.1]; INE83_01542 (ExoI) (fragment) [QUT66092.1]; INE83_02260 [QUT66793.1]; INE83_04344 [QUT68837.1]; INE83_00320 [QUT64894.1]
GH23 (2): INE83_04355 (MltF) [QUT68848.1]; INE83_02416 [QUT66947.1]
GH23+CBM50 (1): INE83_01811 [QUT66353.1]
GH24 (5): INE83_01605 [QUT66150.1]; INE83_03042 [QUT67552.1]; INE83_02160 [QUT66699.1]; INE83_04155 [QUT68649.1]; INE83_04268 [QUT68761.1]
GH25 (1): INE83_02579 (AcM) [QUT67109.1]
GH26 (2): INE83_00551 [QUT65116.1]; INE83_00483 (Mana_1) [QUT65049.1]
GH26+CBM112+GH26 (1): INE83_00496 [QUT65062.1]
GH27 (1): INE83_00990 (Agaa_1) [QUT65546.1]
GH28 (1): INE83_03902 [QUT68398.1]
GH28+GH43+CBM91 (1): INE83_03896 [QUT68392.1]
GH29 (2): INE83_00697 [QUT65259.1]; INE83_02212 [QUT66745.1]
GH30 (3): INE83_00453 [QUT65020.1]; INE83_01761 [QUT66304.1]; INE83_03895 [QUT68391.1]
GH31 (6): INE83_03564 [QUT68068.1]; INE83_00698 [QUT65260.1]; INE83_01435 [QUT65989.1]; INE83_04470 [QUT68962.1]; INE83_01229 [QUT65784.1]; INE83_01056 (YicI) [QUT65612.1]
GH32 (3): INE83_02235 [QUT66768.1]; INE83_02237 [QUT66770.1]; INE83_02236 (SacC) [QUT66769.1]
GH33 (1): INE83_03259 [QUT67768.1]
GH36 (1): INE83_02748 (Agaa_2) [QUT67274.1]
GH38 (1): INE83_01218 [QUT65773.1]
GH42 (1): INE83_00695 (BgaA) [QUT65257.1]
GH43 (12): INE83_02648 (Xynd_3) (fragment) [QUT67178.1]; INE83_01257 (ArbA) [QUT65812.1]; INE83_01234 (Xyla_1) [QUT65789.1]; INE83_00708 [QUT65269.1]; INE83_01254 [QUT65809.1]; INE83_02647 (Xynd_2) (fragment) [QUT67177.1]; INE83_00686 (Xsa_2) [QUT65248.1]; INE83_00273 [QUT64847.1]; INE83_01255 [QUT65810.1]; INE83_00391 (Xsa_1) [QUT64965.1]; INE83_01256 (Xynd_1) [QUT65811.1]; INE83_00804 [QUT65364.1]
GH43+CBM91 (1): INE83_01432 [QUT65986.1]
GH43+GH35+CBM32 (1): INE83_00270 [QUT64844.1]
GH43+GH43 (1): INE83_00286 [QUT64860.1]
GH51 (3): INE83_00284 [QUT64858.1]; INE83_00282 [QUT64856.1]; INE83_02602 (Abf2) [QUT67132.1]
GH53 (3): INE83_02289 (Ganb_3) (fragment) [QUT66822.1]; INE83_02288 (Ganb_2) (fragment) [QUT66821.1]; INE83_02287 (Ganb_1) [QUT66820.1]
GH55 (3): INE83_04421 [QUT68913.1]; INE83_01300 [QUT65855.1]; INE83_04422 [QUT68914.1]
GH57 (1): INE83_02014 [QUT66553.1]
GH63 (2): INE83_00771 (YgjK) [QUT65331.1]; INE83_00322 [QUT64896.1]
GH65 (1): INE83_02280 (MalP) [QUT66813.1]
GH66 (1): INE83_03565 [QUT68069.1]
GH73 (3): INE83_04548 [QUT69040.1]; INE83_04235 [QUT68728.1]; INE83_04056 [QUT68550.1]
GH73+CBM50 (1): INE83_03717 [QUT68216.1]
GH74 (1): INE83_00401 [QUT64975.1]
GH76 (3): INE83_00398 [QUT64972.1]; INE83_01225 [QUT65780.1]; INE83_01220 [QUT65775.1]
GH78 (2): INE83_01227 [QUT65782.1]; INE83_01258 [QUT65813.1]
GH84 (1): INE83_04497 [QUT68989.1]
GH88 (1): INE83_01332 [QUT65887.1]
GH92 (9): INE83_00392 [QUT64966.1]; INE83_02031 [QUT66570.1]; INE83_02038 [QUT66577.1]; INE83_02041 [QUT66580.1]; INE83_04492 [QUT68984.1]; INE83_02028 [QUT66567.1]; INE83_00325 [QUT64899.1]; INE83_04491 [QUT68983.1]; INE83_01226 [QUT65781.1]
GH94 (1): INE83_00509 (CbpA) [QUT65075.1]
GH95 (1): INE83_01438 [QUT65992.1]
GH97 (11): INE83_02503 (Susb_3) [QUT67033.1]; INE83_00358 [QUT64932.1]; INE83_00285 [QUT64859.1]; INE83_00511 [QUT65077.1]; INE83_01217 [QUT65772.1]; INE83_00139 (Susb_1) [QUT64715.1]; INE83_01155 [QUT65710.1]; INE83_00989 (Susb_2) (fragment) [QUT65545.1]; INE83_03563 (Susb_4) [QUT68067.1]; INE83_04514 (Susb_5) [QUT69006.1]; INE83_00693 [QUT65255.1]
GH105 (2): INE83_00367 [QUT64941.1]; INE83_00287 [QUT64861.1]
GH108 (2): INE83_02401 [QUT66933.1]; INE83_03352 [QUT67860.1]
GH109 (1): INE83_00377 [QUT64951.1]
GH115 (1): INE83_03893 [QUT68389.1]
GH116 (3): INE83_01980 (fragment) [QUT66521.1]; INE83_01987 [QUT66528.1]; INE83_01978 (fragment) [QUT66519.1]
GH117 (2): INE83_01316 (fragment) [QUT65871.1]; INE83_01317 (fragment) [QUT65872.1]
GH123 (1): INE83_04345 [QUT68838.1]
GH125 (4): INE83_01221 [QUT65776.1]; INE83_00742 [QUT65303.1]; INE83_00390 [QUT64964.1]; INE83_00321 [QUT64895.1]
GH127 (1): INE83_00283 (Hypba1) [QUT64857.1]
GH130 (2): INE83_02040 [QUT66579.1]; INE83_00482 [QUT65048.1]
GH133 (1): INE83_02012 [QUT66551.1]
GH144 (4): INE83_00807 [QUT65367.1]; INE83_00715 [QUT65276.1]; INE83_00709 [QUT65270.1]; INE83_00808 [QUT65368.1]
GH154 (1): INE83_00289 [QUT64863.1]
GH158 (1): INE83_02497 [QUT67027.1]
GH171 (2): INE83_00656 [QUT65218.1]; INE83_00664 [QUT65226.1]
GH172 (2): INE83_01201 [QUT65756.1]; INE83_01984 [QUT66525.1]
GH182 (2): INE83_01259 [QUT65814.1]; INE83_00036 [QUT64612.1]
GH183 (1): INE83_01154 [QUT65709.1]
GHnc (1): INE83_01983 [QUT66524.1]
GT1 (1): INE83_03268 [QUT67777.1]
GT2 (24): INE83_03152 [QUT67662.1]; INE83_01360 [QUT65915.1]; INE83_02489 (RgtE) [QUT67020.1]; INE83_03597 [QUT68101.1]; INE83_01366 [QUT65921.1]; INE83_03653 [QUT68157.1]; INE83_00254 [QUT64828.1]; INE83_02676 [QUT67205.1]; INE83_03649 [QUT68153.1]; INE83_03648 [QUT68152.1]; INE83_04654 [QUT69146.1]; INE83_04651 [QUT69143.1]; INE83_02683 [QUT67212.1]; INE83_00975 [QUT65532.1]; INE83_01362 [QUT65917.1]; INE83_00616 [QUT65178.1]; INE83_01352 [QUT65907.1]; INE83_03151 [QUT67661.1]; INE83_00226 [QUT64800.1]; INE83_03652 [QUT68156.1]; INE83_00660 [QUT65222.1]; INE83_02559 (Ppm1) [QUT67089.1]; INE83_01163 [QUT65718.1]; INE83_03655 [QUT68159.1]
GT3 (1): INE83_03674 [QUT68178.1]
GT4 (26): INE83_04653 (PimB) [QUT69145.1]; INE83_02675 [QUT67204.1]; INE83_01348 (Msha_1) [QUT65903.1]; INE83_03602 [QUT68106.1]; INE83_03596 (Pgla_2) [QUT68100.1]; INE83_03283 (BshA) [QUT67792.1]; INE83_02013 [QUT66552.1]; INE83_01172 [QUT65727.1]; INE83_01365 [QUT65920.1]; INE83_03636 (Msha_2) [QUT68140.1]; INE83_01165 [QUT65720.1]; INE83_01173 [QUT65728.1]; INE83_03651 [QUT68155.1]; INE83_01166 [QUT65721.1]; INE83_04655 [QUT69147.1]; INE83_03599 [QUT68103.1]; INE83_02804 [QUT67329.1]; INE83_02679 [QUT67208.1]; INE83_00974 [QUT65531.1]; INE83_03286 (Pgla_1) [QUT67795.1]; INE83_01170 [QUT65725.1]; INE83_03779 [QUT68278.1]; INE83_03150 [QUT67660.1]; INE83_04649 (Pgla_3) [QUT69141.1]; INE83_03282 (Pglh_2) [QUT67791.1]; INE83_03280 (Pglh_1) (fragment) [QUT67789.1]
GT5 (1): INE83_02016 (GlgA) (fragment) [QUT66555.1]
GT9 (1): INE83_01353 [QUT65908.1]
GT11 (1): INE83_01367 [QUT65922.1]
GT14 (1): INE83_00970 [QUT65527.1]
GT19 (1): INE83_01818 (LpxB) [QUT66360.1]
GT20 (1): INE83_03441 (OtsA) (fragment) [QUT67949.1]
GT25 (1): INE83_03149 (fragment) [QUT67659.1]
GT26 (1): INE83_02673 (TagA) [QUT67202.1]
GT28 (1): INE83_00751 (MurG) [QUT65312.1]
GT30 (1): INE83_01470 (WaaA) [QUT66024.1]
GT35 (3): INE83_03222 (Glgp_2) [QUT67731.1]; INE83_03673 (Glgp_3) [QUT68177.1]; INE83_00023 (Glgp_1) [QUT64599.1]
GT51 (2): INE83_02740 (MtgA) [QUT67266.1]; INE83_03328 (MrcA) [QUT67837.1]
GT100 (1): INE83_03147 [QUT67657.1]
GT119 (2): INE83_01661 [QUT66205.1]; INE83_00750 [QUT65311.1]
GT122 (2): INE83_03781 [QUT68280.1]; INE83_02802 [QUT67327.1]
GTnc (9): INE83_03780 [QUT68279.1]; INE83_02839 (PgaC) [QUT67364.1]; INE83_03637 [QUT68141.1]; INE83_01903 [QUT66444.1]; INE83_03128 (PseG) [QUT67638.1]; INE83_03635 [QUT68139.1]; INE83_03701 [QUT68200.1]; INE83_01363 [QUT65918.1]; INE83_02803 [QUT67328.1]
PL8 (1): INE83_01314 (ChonabC) [QUT65869.1]
PL27 (1): INE83_03910 [QUT68406.1]
PL30 (1): INE83_01318 [QUT65873.1]
PL38+GH88 (1): INE83_01298 [QUT65853.1]
PL42 (1): INE83_00288 [QUT64862.1]
CE4 (1): INE83_01067 [QUT65623.1]
CE7 (1): INE83_00505 (Axe7A) [QUT65071.1]
CE11 (1): INE83_01944 [QUT66485.1]
CE12 (1): INE83_03906 [QUT68402.1]
CE20 (2): INE83_01000 [QUT65556.1]; INE83_01063 [QUT65619.1]
CE20+GH43+CBM6 (1): INE83_00699 [QUT65261.1]
CE25 (2): INE83_01631 [QUT66175.1]; INE83_00479 [QUT65045.1]
CBM20+CBM20+GH77 (1): INE83_00251 [QUT64825.1]
CBM32+GH2 (1): INE83_00550 [QUT65115.1]
CBM35 (1): INE83_03904 [QUT68400.1]
CBM50 (2): INE83_00345 [QUT64919.1]; INE83_03532 [QUT68036.1]
CBM50+CBM50+CBM50 (1): INE83_03018 [QUT67528.1]
CBM51+GH27 (1): INE83_00992 [QUT65548.1]
CBM62 (1): INE83_01892 [QUT66433.1]
CBM98+CBM48+GH13 (1): INE83_02295 [QUT66828.1]
CBMnc (1): INE83_01891 [QUT66432.1]